Organism: Blastopirellula marina. Proteins placed by automatic annotation (unreviewed entries).

Member: UDP-3-O-(3-hydroxymyristoyl)glucosamine N-acyltransferase (EC 2.3.1.191). Genes: lpxD (C5Y83_22585, A0A2S8FFP7), lpxD (C5Y96_01040, A0A2S8G8L4), lpxD (C5Y98_03240, A0A2S8GBB0)
  a UDP-3-O-[(3R)-3-hydroxyacyl]-alpha-D-glucosamine + a (3R)-hydroxyacyl-[ACP] = a UDP-2-N,3-O-bis[(3R)-3-hydroxyacyl]-alpha-D-glucosamine + holo-[ACP] + H(+) [RHEA:53836]

Pathway: LPS lipid A biosynthesis (bacterial outer membrane biogenesis) in Blastopirellula marina.
